# Fnbp4
Organism: Mus musculus (translated from human by orthology)
Evidence: text mining, prediction, high-throughput screens or automatic expansion of pathway diagrams; not curated as such by hand
Identifier: A0A0R4IZZ6

Text-mined or predicted regulation:
Cdk2 (Cyclin-dependent kinase 2) acts on Fnbp4 [NetworKIN; PMID 17570479]
Gsk3b (Glycogen synthase kinase-3 beta) acts on Fnbp4 [NetworKIN; PMID 17570479]
Mapk14 (Mitogen-activated protein kinase 14) acts on Fnbp4 [NetworKIN; PMID 17570479]
Rps6ka3 (Ribosomal protein S6 kinase alpha-3) acts on Fnbp4 [NetworKIN; PMID 17570479]
Tp53 (Cellular tumor antigen p53) induces transcription of Fnbp4 [GEREDB, RegNetwork, TRED, DoRothEA confidence D; PMID 10510470]
Transcription factors without a cited paper, each regulates transcription of Fnbp4: Cebpa, E2f1, Ets1, Fos, Foxa1, Foxp1, Gata3, Hnf4a, Mitf, Spi1, Stat1, Tfap2c [PAZAR, DoRothEA confidence D]; Cebpb, Gtf2f1, Nfya, Nfyb, Nrf1 [ENCODE-proximal]; Glyr1, Hbp1, Nfatc1, Smad5, Zfx [ReMap, DoRothEA confidence D]; Irf3 [ENCODE-proximal, ReMap, DoRothEA confidence D]; Polr3a [ENCODE-distal]